Organism: Bos taurus

Receptors in cell-cell communication lists:
- CNTN1 (Contactin-1): listed by ConnectomeDB2025; inferred from the human pair; PMID 16899820
- PTPRZ1: listed by ConnectomeDB2025; inferred from the human pair; PMID 37356715

Ligand: TNR